# Glycerophospholipid metabolism - Castellaniella defragrans
KEGG pathway cdn00564
Organism: Castellaniella defragrans (Prokaryotes > Bacteria > Betaproteobacteria > Castellaniella)
Derived from the reference map by orthology, which does not show that the pathway is active here.
Class: Metabolism > Lipid metabolism

Phosphatidylethanolamine (PE) biosynthesis, PA => PS => PE (module M00093, complete in this genome):
(1) Phosphatidate => CDP-diacylglycerol. CTP + Phosphatidate <=> Diphosphate + CDP-diacylglycerol (R01799, EC 2.7.7.41). Catalysed by phosphatidate cytidylyltransferase: BN940_09906.
(2) CDP-diacylglycerol => Phosphatidylserine. CDP-diacylglycerol + L-Serine <=> CMP + Phosphatidylserine (R01800, EC 2.7.8.8). Catalysed by CDP-diacylglycerol---serine O-phosphatidyltransferase: BN940_13831.
(3) Phosphatidylserine => Phosphatidylethanolamine. Phosphatidylserine <=> Phosphatidylethanolamine + CO2 (R02055, EC 4.1.1.65). Catalysed by phosphatidylserine decarboxylase: BN940_13836.

Further reactions:
- 1,2-Diacyl-sn-glycerol => Phosphatidate. ATP + 1,2-Diacyl-sn-glycerol <=> ADP + Phosphatidate (R02240, EC 2.7.1.107). Catalysed by diacylglycerol kinase (ATP): BN940_17061.
- sn-Glycero-3-phosphocholine => sn-Glycerol 3-phosphate + Choline. sn-Glycero-3-phosphocholine + H2O <=> Choline + sn-Glycerol 3-phosphate (R01030, EC 3.1.4.46). Catalysed by glycerophosphoryl diester phosphodiesterase: BN940_08811.
- sn-Glycerol 3-phosphate <=> Glycerone phosphate. sn-Glycerol 3-phosphate + NAD+ <=> Glycerone phosphate + NADH + H+ (R00842, EC 1.1.1.94). Catalysed by glycerol-3-phosphate dehydrogenase (NAD(P)+): BN940_03301.
- 1-Acyl-sn-glycerol 3-phosphate => Phosphatidate. Phosphatidate + CoA <=> 1-Acyl-sn-glycerol 3-phosphate + Acyl-CoA (R02241, EC 2.3.1.51). Catalysed by 1-acyl-sn-glycerol-3-phosphate acyltransferase: BN940_16531, BN940_17791.
- sn-Glycerol 3-phosphate <=> Glycerone phosphate. sn-Glycerol 3-phosphate + NADP+ <=> Glycerone phosphate + NADPH + H+ (R00844, EC 1.1.1.94). Catalysed by glycerol-3-phosphate dehydrogenase (NAD(P)+): BN940_03301.
- sn-Glycerol 3-phosphate <=> Glycerone phosphate. sn-Glycerol 3-phosphate + FAD <=> Glycerone phosphate + FADH2 (R00848, EC 1.1.5.3). Catalysed by glycerol-3-phosphate dehydrogenase: BN940_11951.
- sn-Glycerol 3-phosphate => CDP-glycerol. CTP + sn-Glycerol 3-phosphate <=> Diphosphate + CDP-glycerol (R00856, EC 2.7.7.39). Catalysed by glycerol-3-phosphate cytidylyltransferase: BN940_10676.
- sn-Glycerol 3-phosphate => 1-Acyl-sn-glycerol 3-phosphate. Acyl phosphate + sn-Glycerol 3-phosphate <=> 1-Acyl-sn-glycerol 3-phosphate + Orthophosphate (R12241, EC 2.3.1.275). Catalysed by acyl phosphate:glycerol-3-phosphate acyltransferase: BN940_08746.
- sn-Glycero-3-phosphoethanolamine => Ethanolamine + sn-Glycerol 3-phosphate. sn-Glycero-3-phosphoethanolamine + H2O <=> Ethanolamine + sn-Glycerol 3-phosphate (R01470, EC 3.1.4.46). Catalysed by glycerophosphoryl diester phosphodiesterase: BN940_08811.
- CDP-diacylglycerol => Phosphatidylglycerophosphate. CDP-diacylglycerol + sn-Glycerol 3-phosphate <=> CMP + Phosphatidylglycerophosphate (R01801, EC 2.7.8.5). Catalysed by CDP-diacylglycerol---glycerol-3-phosphate 3-phosphatidyltransferase: BN940_07316.
- Phosphatidylglycerophosphate => Phosphatidylglycerol. Phosphatidylglycerophosphate + H2O <=> Phosphatidylglycerol + Orthophosphate (R02029, EC 3.1.3.27). Catalysed by phosphatidylglycerophosphatase A: BN940_17121.
- Phosphatidylglycerol => Cardiolipin. 2 Phosphatidylglycerol <=> Cardiolipin + Glycerol (R07390, EC 2.7.8.-). Catalysed by cardiolipin synthase A/B: BN940_04636, BN940_13476.

Modules complete in this genome:
- Phosphatidylethanolamine (PE) biosynthesis, PA => PS => PE (M00093)
